# Vancomycin resistance - Actinobacillus equuli subsp. equuli
KEGG pathway aeu01502
Organism: Actinobacillus equuli subsp. equuli (Prokaryotes > Bacteria > other Gammaproteobacteria > Actinobacillus)
Genes are placed on KEGG's reference pathway by orthology. The organism may not use every step.
Class: Human Diseases > Drug resistance: antimicrobial

Vancomycin (VCM) is a glycopeptide antibiotic agent that inhibits the synthesis of peptidolgycan in the production of bacterial cell walls. It is active in most Gram-positive bacteria and acts by binding to the D-Ala-D-Ala C-terminus of pentapeptide, thus blocking the addition of subunits to the peptidoglycan backbone. The resistance to VCM was first described among enterococci in the late 1980s in Europe. Subsequently, vancomycin-resistant enteococci (VRE) have been observed in many countries. The genes encoding resistance are carried on plasmids that can tranfer themselves from cell to cell and on tranponsons that can jump from plamids to the chromosome. Up to now, at least six resistance operon types are characterized, namely VanA, VanB, VanC, VanD, VanE and VanG. The VanA and VanB operons are detected on plasmids or in the chromosome, whereas the rest are found in the chromosome. In addition, Streptomyces, which is non-pathogenic, non-glycopeptide-producing actinomycete, also shows high-level resistance to VCM. In Streptomyces, novel genes (vanK and vanJ) are characterized with no counterparts found in the resistance clusters of pathogenic bacteria. The expression of vancomycin resistance pathway is induced by the VanS-VanR two component system, and D-Ala-D-Lac or D-Ala-D-Ser dipsipeptides are formed in place of D-Ala-D-Ala dipeptide. Thus, VCM cannot bind to pentadepsipeptide[D-Lac] or pentadepsipeptide[D-Ser]. The D-Ala-D-Lac variation shows high levels of resistance to VCM, especially in VanA type, wheras the D-Ala-D-Ser variation shows low levels of resistance. The modified pepidoglycan can interact with cross-linking enzymes (PBPs), thus cell wall is successfully formed.

## Genes
* ACEE_07380: D-alanine--D-alanine ligase [K01921; EC 6.3.2.4]
* alr (ACEE_01170): alanine racemase [K01775; EC 5.1.1.1]
* murF (ACEE_07410): UDP-N-acetylmuramoyl-tripeptide--D-alanyl-D-alanine ligase [K01929; EC 6.3.2.10]
* mraY (ACEE_07405): phospho-N-acetylmuramoyl-pentapeptide-transferase [K01000; EC 2.7.8.13]
* murG (ACEE_07390): UDP-diphospho-muramoylpentapeptide beta-N-acetylglucosaminyltransferase [K02563; EC 2.4.1.227]
